Dimethylallyl diphosphate biosynthesis in Halolamina pelagica

Class: Isoprenoid biosynthesis. Proteins placed by automatic annotation (unreviewed entries).

Sub-pathway: dimethylallyl diphosphate from isopentenyl diphosphate
Step 1 of 1: isopentenyl-diphosphate Delta-isomerase (EC 5.3.3.2). Genes: idi (SY89_02919, A0A0P7HY98), idi (SAMN05216277_11818, A0A1I5VIG0)
  isopentenyl diphosphate = dimethylallyl diphosphate [RHEA:23284]
